Peptide GPCRs
Organism: Equus caballus. WikiPathways WP24.
This pathway was inferred from Homo sapiens pathway WP24.gpml (WP24_r20260701133000) with a 89.0% conversion rate.
Classified as: G protein mediated signaling pathway

G protein–coupled receptors (GPCRs) which are also known as seven-(pass)-transmembrane domain receptors, 7TM receptors, heptahelical receptors, serpentine receptor, and G protein–linked receptors (GPLR), constitute a large protein family of receptors that detect molecules outside the cell and activate internal signal transduction pathways and, ultimately, cellular responses. Coupling with G proteins, they are called seven-transmembrane receptors because they pass through the cell membrane seven times. Wikipedia

Proteins on this pathway have targeted assays available via the CPTAC Assay Portal

Steps of the pathway:
- Oxytocin binds (AVPR2, AVPR1A, AVPR1B, OXTR)
- AGTR1 -> [Gq/G11 pathway]
- FSHR -> [Gs pathway]
- AVPR1A -> [Gq/G11 pathway]
- AVPR1B -> [Gq/G11 pathway]
- TSHR -> [Gs pathway]
- AVPR2 -> [Gs pathway]
- GNRHR -> [Gq/G11 pathway]
- MC2R -> [Gs pathway]
- NMBR -> [Gq/G11 pathway]
- TRHR -> [Gq/G11 pathway]
- MC1R -> [Gs pathway]
- GRPR -> [Gq/G11 pathway]
- EDNRA -> [Gq/G11 pathway]
- CCKAR -> [Gq/G11 pathway]
- EDNRB -> [Gq/G11 pathway]
- CCKBR -> [Gq/G11 pathway]
- GALR1 -> [Gi/Go pathway]
- Bradykinin binds (BDKRB2, BDKRB1)
- TACR1 -> [Gq/G11 pathway]
- TACR2 -> [Gq/G11 pathway]
- BDKRB2 -> [Gq/G11 pathway]
- TACR3 -> [Gq/G11 pathway]
- NPY1R -> [Gi/Go pathway]
- OPRD1 -> [Gi/Go pathway]
- OPRK1 -> [Gi/Go pathway]
- OPRM1 -> [Gi/Go pathway]
- HCRTR1 -> [Gq/G11 pathway]
- NTSR1 -> [Gq/G11 pathway]
- HCRTR2 -> [Gq/G11 pathway]

Also drawn, without a connecting line: (IL8RA, FPR1, FPRL1 (FPR2A), FPRL2, IL8RB (CXCR2), C3AR1, C5AR1); (SSTR2, SSTR4, SSTR3, SSTR5, SSTR1); (CXCR3, CCR5, CXCR5, CXCR4, CCR7, CX3CR1, CCR8, CCR9, CXCR6, CCR2, CCR1, CCR10, CCR3, ACKR1, CCR4, CCR6)

Gene products (72): SSTR2, NPY2R, CXCR3, CCR5, GALR3, TACR1, BDKRB2, AGTR2, NMBR, AVPR2, TAC4, CXCR5, AGTR1, SSTR4, BDKRB1, NTSR2, CXCR4, NPY5R, CCR7, FPR2A, ATP8A1, OPRM1, AVPR1A, GALR1, CCKAR, MC3R, LHCGR, CCKBR, EDNRA, CX3CR1, GHSR, CCR8, CCR9, SSTR3, GRPR, EDNRB, MC4R, FSHR, TSHR, TACR3, GNRHR, BRS3, TRHR, AVPR1B, CXCR6, MC2R, NPY1R, SSTR5, TACR2, MC5R, MC1R, NPY4R, CCR2, OXTR, OPRK1, CCR1, SSTR1, NTSR1, GALR2, CXCR2, OPRD1, OPRL1, CCR10, NPY6R, C3AR1, C5AR1, CCR3, ACKR1, CCR4, CCR6, HCRTR1, HCRTR2

Small molecules: Oxytocin, Bradykinin

Linked pathways: Gi/Go pathway; Gq/G11 pathway; Gs pathway
Diagram labels: Vasopressin and oxytocin receptors; Angiotensin receptors; Glycoprotein hormone receptors; Chemokine receptors; Releasing hormone receptors; Melanocortin receptors; Bombesin receptors; Somatostatin receptors; Chemotactic receptors; Cholecystokinin / gastrin receptors; Endothelin receptors; Galanin receptors; Bradykinin receptors; Tachykinin receptors; Neuropeptide Y receptors; Opioid receptors; Neurotensin receptors; Orexin receptors
Notes on components:
- NTSR2: CAA71233 - human AA#
- NPY6R: human Acc# BAA13103
- HCRTR2: CAA71233 - human AA#
References:
- Kukkonen JP (2016) G-protein-dependency of orexin/hypocretin receptor signalling in recombinant Chinese hamster ovary cells. Biochem Biophys Res Commun. PMID 27237973